Development of root hair

Organism: Cannabis sativa
Source: Plant Reactome R-CSC-9639861; GO: root hair cell development (GO:0080147)

Inferred computationally, by protein orthology, from the curated rice pathway; names of forms and residue numbers follow that pathway's proteins.

Part of: Root structure development

Steps (the source gives no order):

(1) Expression of XXT1
Outputs: LOC115722224
Location: cell wall

(2) Expression of EXPA17
Outputs: LOC115717955
Location: cell wall

(3) Expression of FH1
Outputs: Homologues of FH1
Location: plasma membrane
Where:
  Homologues of FH1 = any of evm.TU.01.135, evm.TU.02.3268

(4) Expression of AUX1
Outputs: Homologues of AUX1
Location: plasma membrane
Where:
  Homologues of AUX1 = any of evm.TU.02.521, evm.TU.02.506

(5) Expression of NOX3
Outputs: Homologues of NOX3
Location: plasma membrane
Where:
  Homologues of NOX3 = any of evm.TU.06.1930, evm.TU.06.1929

(6) Expression of ABIL2
Outputs: Homologues of PP2C-like
Location: cytosol
Where:
  Homologues of PP2C-like = any of evm.TU.02.2621, LOC115706627

(7) Expression of SAPK10
Outputs: Homologues of SnRK2-like
Location: cytosol
Where:
  Homologues of SnRK2-like = any of evm.TU.01.488, evm.TU.04.1914

Genes (12): LOC115706627, LOC115717955, LOC115722224, evm.TU.01.135, evm.TU.01.488, evm.TU.02.2621, evm.TU.02.3268, evm.TU.02.506, evm.TU.02.521, evm.TU.04.1914, evm.TU.06.1929, evm.TU.06.1930